NAD(+) biosynthesis in Clostridium kluyveri DSM 555

Class: Cofactor biosynthesis. Proteins placed by automatic annotation (unreviewed entries).

Sub-pathway: NAD(+) from deamido-NAD(+) (L-Gln route)
Step 1 of 1: NAD(+) synthase (glutamine-hydrolyzing) (EC 6.3.5.1). Genes: nadE (CKL_0992, A5N6V3)
  deamido-NAD(+) + L-glutamine + ATP + H2O = L-glutamate + AMP + diphosphate + NAD(+) + H(+) [RHEA:24384]

Sub-pathway: iminoaspartate from L-aspartate (oxidase route)
Step 1 of 1: L-aspartate oxidase (EC 1.4.3.16). Genes: nadB (CKL_0749, A5N671)
  L-aspartate + O2 = iminosuccinate + H2O2 [RHEA:25876]

Sub-pathway: nicotinate D-ribonucleotide from nicotinate
Step 1 of 1: nicotinate phosphoribosyltransferase (EC 6.3.4.21). Genes: CKL_1467 (A5N878)
  5-phospho-alpha-D-ribose 1-diphosphate + nicotinate + ATP + H2O = nicotinate beta-D-ribonucleotide + ADP + phosphate + diphosphate [RHEA:36163]

Sub-pathway: nicotinate D-ribonucleotide from quinolinate
Step 1 of 1: nicotinate-nucleotide diphosphorylase (carboxylating) (EC 2.4.2.19). Genes: nadC (CKL_0750, A5N672)
  nicotinate beta-D-ribonucleotide + CO2 + diphosphate = quinolinate + 5-phospho-alpha-D-ribose 1-diphosphate + 2 H(+) [RHEA:12733]
